Organism: Vibrio ichthyoenteri ATCC 700023. Proteins placed by automatic annotation (unreviewed entries).

Sub-pathway: ADP-L-glycero-beta-D-manno-heptose from D-glycero-beta-D-manno-heptose 7-phosphate
Step 1 of 4: D-glycero-beta-D-manno-heptose-7-phosphate kinase (EC 2.7.1.167); D-glycero-beta-D-manno-heptose 1-phosphate adenylyltransferase (EC 2.7.7.70). Genes: hldE (VII00023_14795, F9RWJ5)
  D-glycero-beta-D-manno-heptose 7-phosphate + ATP = D-glycero-beta-D-manno-heptose 1,7-bisphosphate + ADP + H(+) [RHEA:27473]
  D-glycero-beta-D-manno-heptose 1-phosphate + ATP + H(+) = ADP-D-glycero-beta-D-manno-heptose + diphosphate [RHEA:27465]
Step 4 of 4: ADP-glyceromanno-heptose 6-epimerase (EC 5.1.3.20). Genes: rfaD (VII00023_01155, F9S4M7)
  ADP-D-glycero-beta-D-manno-heptose = ADP-L-glycero-beta-D-manno-heptose [RHEA:17577]

Pathway: ADP-L-glycero-beta-D-manno-heptose biosynthesis (nucleotide-sugar biosynthesis) in Vibrio ichthyoenteri ATCC 700023.
